Pathway: Protein export - Leishmania sp. Namibia
KEGG pathway lein03060
Organism: Leishmania sp. Namibia (Eukaryotes > Protists > Euglenozoa > Kinetoplasts)
Genes are placed on KEGG's reference pathway by orthology. The organism may not use every step.
Class: Genetic Information Processing > Folding, sorting and degradation

Genes
JIQ42_06726 (94190328): arsenite/tail-anchored protein-transporting ATPase [K01551; EC 7.3.2.7, 7.3.-.-]
JIQ42_07103 (94190698): signal recognition particle subunit SRP19 [K03105]
JIQ42_04740 (94188391): signal recognition particle subunit SRP54 [K03106; EC 3.6.5.4]
JIQ42_01611 (94185350): signal recognition particle subunit SRP68 [K03107]
JIQ42_07028 (94190625): signal recognition particle subunit SRP72 [K03108]
JIQ42_04506 (94188164): protein transport protein SEC61 subunit gamma and related proteins [K07342]
JIQ42_03086 (94186773): endoplasmic reticulum chaperone BiP [K09490; EC 5.6.1.10]
JIQ42_01269 (94185015): translocation protein SEC63 [K09540]
JIQ42_06763 (94190364): protein transport protein SEC61 subunit alpha [K10956]
JIQ42_02070 (94185798): signal recognition particle receptor subunit beta [K12272]
JIQ42_07622 (94191201): signal peptidase I [K13280; EC 3.4.21.89]
JIQ42_00389 (94184155): signal recognition particle receptor subunit alpha [K13431]
JIQ42_03557 (94187234): small glutamine-rich tetratricopeptide repeat-containing protein alpha [K16365]
JIQ42_08444 (94191999): SRP-independent targeting protein 2 [K27164]
